Carbohydrate-active enzymes of one genome, by CAZy family (locus or protein name [GenBank protein]).
Glycoside Hydrolases (GH) in 45 proteins; GlycosylTransferases (GT) in 39 proteins; Polysaccharide Lyases (PL) in 2 proteins; Carbohydrate Esterases (CE) in 3 proteins; Carbohydrate-Binding Modules (CBM) in 6 proteins

GH1
  K6087_11175 (LacG) [UAM89133.1]
  K6087_10455 [UAM88998.1]
  K6087_10100 [UAM88931.1]
  K6087_12655 (LacG) [UAM89414.1]
  K6087_11805 [UAM89252.1]
  K6087_06220 [UAM90749.1]
GH2
  K6087_09895 (UidA) [UAM88892.1]
GH3
  K6087_12825 [UAM89448.1]
GH4
  K6087_11865 [UAM89264.1]
  K6087_08645 [UAM88663.1]
  K6087_11760 [UAM89243.1]
GH13
  K6087_05465 [UAM90611.1]
  K6087_12470 (TreC) [UAM89377.1]
  K6087_12035 [UAM90952.1]
  K6087_08520 [UAM88641.1]
  K6087_05835 [UAM90677.1]
GH25
  K6087_11960 [UAM89282.1]
  K6087_01100 [UAM89807.1]
  K6087_05340 [UAM90589.1]
GH25+CBM50
  K6087_00050 [UAM89617.1]
GH29
  K6087_04655 [UAM90469.1]
  K6087_08855 [UAM88703.1]
GH30
  K6087_09930 [UAM88899.1]
GH31
  K6087_12025 [UAM89295.1]
GH31+CBM32
  K6087_08880 [UAM88708.1]
GH32
  K6087_05845 [UAM90679.1]
GH35
  K6087_11240 [UAM89146.1]
GH36
  K6087_05720 [UAM90657.1]
  K6087_08610 [UAM90924.1]
  K6087_00840 [UAM89758.1]
GH38
  K6087_10090 [UAM88929.1]
GH43
  K6087_09085 [UAM88745.1]
GH59
  K6087_09950 [UAM88903.1]
  K6087_09900 [UAM88893.1]
GH65
  K6087_00565 [UAM89706.1]
GH73
  K6087_01285 [UAM89840.1]
GH78
  K6087_07370 [UAM88435.1]
GH88
  K6087_08565 [UAM88649.1]
GH115
  K6087_09095 (fragment) [UAM88747.1]
GH126
  K6087_05970 [UAM90702.1]
GH170
  K6087_05700 [UAM90653.1]
  K6087_09165 [UAM88760.1]
  K6087_10290 [UAM88967.1]
GT2
  K6087_05590 [UAM90634.1]
  K6087_05330 [UAM90587.1]
  K6087_12860 [UAM89454.1]
  K6087_05355 [UAM90591.1]
  K6087_12640 [UAM89411.1]
  K6087_11030 [UAM89107.1]
  K6087_05575 [UAM90631.1]
  K6087_05380 [UAM90595.1]
  K6087_01255 [UAM89836.1]
  K6087_05580 [UAM90632.1]
  K6087_01180 [UAM89822.1]
  K6087_05955 [UAM90894.1]
GT4
  K6087_01365 [UAM89854.1]
  K6087_03320 [UAM90220.1]
  K6087_05565 [UAM90629.1]
  K6087_06635 [UAM90824.1]
  K6087_11270 [UAM89152.1]
  K6087_13600 [UAM89562.1]
  K6087_05585 [UAM90633.1]
  K6087_05325 [UAM90586.1]
  K6087_06640 [UAM90825.1]
  K6087_11265 [UAM89151.1]
  K6087_03315 [UAM90219.1]
  K6087_13595 [UAM89561.1]
  K6087_09385 [UAM88800.1]
GT5
  K6087_05475 (GlgA) [UAM90613.1]
GT8
  K6087_01210 [UAM89828.1]
  K6087_00830 [UAM89756.1]
  K6087_01215 (fragment) [UAM89829.1]
  K6087_00825 [UAM89755.1]
GT28
  K6087_02010 (MurG) [UAM89973.1]
GT32
  K6087_05375 [UAM90594.1]
GT35
  K6087_05470 [UAM90612.1]
GT51
  K6087_04235 [UAM90393.1]
  K6087_13350 [UAM89544.1]
GT113
  K6087_01220 [UAM89830.1]
GT119
  K6087_02215 [UAM90012.1]
  K6087_01575 [UAM89893.1]
GT122
  K6087_05305 [UAM90582.1]
PL8
  K6087_08605 [UAM88656.1]
PL12
  K6087_08535 [UAM88643.1]
CE4
  K6087_05295 [UAM90581.1]
CE9
  K6087_11235 (NagA) [UAM89145.1]
  K6087_04595 (NagA) [UAM90459.1]
CBM34+GH13
  K6087_00560 [UAM90850.1]
CBM48+GH13
  K6087_05490 (GlgB) [UAM90615.1]
CBM50
  K6087_05120 [UAM90547.1]
  K6087_02495 [UAM90066.1]

This is Lacticaseibacillus rhamnosus CAU 1365.